# Fatty acid degradation - Anaerolineaceae bacterium oral taxon 439
KEGG pathway abao00071
Organism: Anaerolineaceae bacterium oral taxon 439 (Prokaryotes > Bacteria > Chloroflexota > unclassified Anaerolineaceae)
Projected from a reference pathway through KEGG orthologs, so not all of it need apply to this organism.
Class: Metabolism > Lipid metabolism

## Reactions
  3-Oxohexanoyl-CoA <=> Butanoyl-CoA + Acetyl-CoA. Acetyl-CoA + Butanoyl-CoA <=> CoA + 3-Oxohexanoyl-CoA (R01177, EC 2.3.1.9). Catalysed by acetyl-CoA C-acetyltransferase: BEQ56_05250, BEQ56_10120, BEQ56_02385.
  Acetoacetyl-CoA <=> Acetyl-CoA. 2 Acetyl-CoA <=> CoA + Acetoacetyl-CoA (R00238, EC 2.3.1.9). Catalysed by acetyl-CoA C-acetyltransferase: BEQ56_05250, BEQ56_10120, BEQ56_02385.
  Primary alcohol <=> Aldehyde. Primary alcohol + NAD+ <=> Aldehyde + NADH + H+ (R00623, EC 1.1.1.1). Catalysed by acetaldehyde dehydrogenase / alcohol dehydrogenase: BEQ56_06260.
